FAD biosynthesis in Jejuibacter calystegiae

Class: Cofactor biosynthesis. Proteins placed by automatic annotation (unreviewed entries).

Sub-pathway: FAD from FMN
Step 1 of 1: FAD synthase (EC 2.7.7.2); riboflavin kinase (EC 2.7.1.26). Genes: ribF (FEM41_09240, A0A4P8YJ96)
  FMN + ATP + H(+) = FAD + diphosphate [RHEA:17237]
  riboflavin + ATP = FMN + ADP + H(+) [RHEA:14357]
